Organism: Homo sapiens

Components:
1. SRC (Proto-oncogene tyrosine-protein kinase Src, UniProt P12931)
2. SLC25A41 (Mitochondrial carrier protein SCaMC-3L, UniProt Q8N5S1)
3. MVB12B (Multivesicular body subunit 12B, UniProt Q9H7P6)

hu.MAP: huMAP3_06316.1
Evidence: machine learning method evidence used in automatic assertion (ECO:0008004)

Complex: Predicted complex MVB12B-SLC25A41-SRC
Complex Portal accession: CPX-24621